# Purine metabolism - Dehalogenimonas sp. WBC-2
KEGG pathway dew00230
Organism: Dehalogenimonas sp. WBC-2 (Prokaryotes > Bacteria > Chloroflexota > Dehalogenimonas)
Genes are placed on KEGG's reference pathway by orthology. The organism may not use every step.
Class: Metabolism > Nucleotide metabolism

[Guanine ribonucleotide biosynthesis, IMP => GDP,GTP (module M00050, complete in this genome)]
1) IMP => Xanthosine 5'-phosphate. IMP + NAD+ + H2O <=> Xanthosine 5'-phosphate + NADH + H+ (R01130, EC 1.1.1.205). Catalysed by IMP dehydrogenase: DGWBC_1454.
2) Xanthosine 5'-phosphate => GMP. ATP + Xanthosine 5'-phosphate + Ammonia <=> AMP + Diphosphate + GMP (R01230, EC 6.3.5.2). Catalysed by GMP synthase (glutamine-hydrolysing): DGWBC_0790. Alternatively: ATP + Xanthosine 5'-phosphate + L-Glutamine + H2O <=> AMP + Diphosphate + GMP + L-Glutamate (R01231, EC 6.3.5.2). Catalysed by GMP synthase (glutamine-hydrolysing): DGWBC_0790.
3) GMP <=> GDP. ATP + GMP <=> ADP + GDP (R00332, EC 2.7.4.8). Catalysed by guanylate kinase: DGWBC_0236.
4) GDP <=> GTP. ATP + GDP <=> ADP + GTP (R00330, EC 2.7.4.6). Catalysed by nucleoside-diphosphate kinase: DGWBC_1472.

[Adenine ribonucleotide biosynthesis, IMP => ADP,ATP (module M00049, complete in this genome)]
1) IMP => N6-(1,2-Dicarboxyethyl)-AMP. GTP + IMP + L-Aspartate <=> GDP + Orthophosphate + N6-(1,2-Dicarboxyethyl)-AMP (R01135, EC 6.3.4.4). Catalysed by adenylosuccinate synthase: DGWBC_1105.
2) N6-(1,2-Dicarboxyethyl)-AMP => AMP. N6-(1,2-Dicarboxyethyl)-AMP <=> Fumarate + AMP (R01083, EC 4.3.2.2). Catalysed by adenylosuccinate lyase: DGWBC_0786.
3) AMP <=> ADP. ATP + AMP <=> 2 ADP (R00127, EC 2.7.4.3). Catalysed by adenylate kinase: DGWBC_0502.
4) ADP <=> ATP. ATP + NDP <=> ADP + Nucleoside triphosphate (R00331, EC 2.7.4.6). Catalysed by nucleoside-diphosphate kinase: DGWBC_1472.

[De novo purine biosynthesis, PRPP + glutamine => IMP (module M00048, partly present)]
1) 5-Phospho-alpha-D-ribose 1-diphosphate + L-Glutamine => 5-Phosphoribosylamine. 5-Phosphoribosylamine + Diphosphate + L-Glutamate <=> L-Glutamine + 5-Phospho-alpha-D-ribose 1-diphosphate + H2O (R01072, EC 2.4.2.14). Catalysed by amidophosphoribosyltransferase: DGWBC_1215.
2) 5-Phosphoribosylamine => 5'-Phosphoribosylglycinamide. ATP + 5-Phosphoribosylamine + Glycine <=> ADP + Orthophosphate + 5'-Phosphoribosylglycinamide (R04144, EC 6.3.4.13). Catalysed by phosphoribosylamine---glycine ligase: DGWBC_0788.
3) 5'-Phosphoribosylglycinamide => 5'-Phosphoribosyl-N-formylglycinamide. 10-Formyltetrahydrofolate + 5'-Phosphoribosylglycinamide <=> Tetrahydrofolate + 5'-Phosphoribosyl-N-formylglycinamide (R04325, EC 2.1.2.2). Catalysed by phosphoribosylglycinamide formyltransferase 1: DGWBC_0817.
4) 5'-Phosphoribosyl-N-formylglycinamide => 2-(Formamido)-N1-(5'-phosphoribosyl)acetamidine. ATP + 5'-Phosphoribosyl-N-formylglycinamide + L-Glutamine + H2O <=> ADP + Orthophosphate + 2-(Formamido)-N1-(5'-phosphoribosyl)acetamidine + L-Glutamate (R04463, EC 6.3.5.3). Catalysed by phosphoribosylformylglycinamidine synthase subunit PurQ / glutaminase: DGWBC_0355; phosphoribosylformylglycinamidine synthase subunit PurSL: purS (DGWBC_0354).
5) 2-(Formamido)-N1-(5'-phosphoribosyl)acetamidine => Aminoimidazole ribotide. ATP + 2-(Formamido)-N1-(5'-phosphoribosyl)acetamidine <=> ADP + Orthophosphate + Aminoimidazole ribotide (R04208, EC 6.3.3.1). Catalysed by phosphoribosylformylglycinamidine cyclo-ligase: DGWBC_1676.
6) Aminoimidazole ribotide => 5-Carboxyamino-1-(5-phospho-D-ribosyl)imidazole. Reaction R07404. No gene is listed for this step.
7) 5-Carboxyamino-1-(5-phospho-D-ribosyl)imidazole <=> 1-(5-Phospho-D-ribosyl)-5-amino-4-imidazolecarboxylate. Reaction R07405. No gene is listed for this step.
8) 1-(5-Phospho-D-ribosyl)-5-amino-4-imidazolecarboxylate <=> 1-(5'-Phosphoribosyl)-5-amino-4-(N-succinocarboxamide)-imidazole. ATP + 1-(5-Phospho-D-ribosyl)-5-amino-4-imidazolecarboxylate + L-Aspartate <=> ADP + Orthophosphate + 1-(5'-Phosphoribosyl)-5-amino-4-(N-succinocarboxamide)-imidazole (R04591, EC 6.3.2.6). Catalysed by phosphoribosylaminoimidazole-succinocarboxamide synthase: DGWBC_0785.
9) 1-(5'-Phosphoribosyl)-5-amino-4-(N-succinocarboxamide)-imidazole <=> 1-(5'-Phosphoribosyl)-5-amino-4-imidazolecarboxamide. 1-(5'-Phosphoribosyl)-5-amino-4-(N-succinocarboxamide)-imidazole <=> Fumarate + 1-(5'-Phosphoribosyl)-5-amino-4-imidazolecarboxamide (R04559, EC 4.3.2.2). Catalysed by adenylosuccinate lyase: DGWBC_0786.
10) 1-(5'-Phosphoribosyl)-5-amino-4-imidazolecarboxamide => 1-(5'-Phosphoribosyl)-5-formamido-4-imidazolecarboxamide. 10-Formyltetrahydrofolate + 1-(5'-Phosphoribosyl)-5-amino-4-imidazolecarboxamide <=> Tetrahydrofolate + 1-(5'-Phosphoribosyl)-5-formamido-4-imidazolecarboxamide (R04560, EC 2.1.2.3). Catalysed by phosphoribosylaminoimidazolecarboxamide formyltransferase / IMP cyclohydrolase: DGWBC_1678.
11) 1-(5'-Phosphoribosyl)-5-formamido-4-imidazolecarboxamide <=> IMP. IMP + H2O <=> 1-(5'-Phosphoribosyl)-5-formamido-4-imidazolecarboxamide (R01127, EC 3.5.4.10). Catalysed by phosphoribosylaminoimidazolecarboxamide formyltransferase / IMP cyclohydrolase: DGWBC_1678.

[Deoxyribonucleotide biosynthesis, ADP/GDP/CDP/UDP => dATP/dGTP/dCTP/dUTP (module M00053, partly present)]
1) ADP => dADP. dADP + Thioredoxin disulfide + H2O <=> Thioredoxin + ADP (R02017, EC 1.17.4.1). Catalysed by ribonucleoside-diphosphate reductase alpha chain: DGWBC_1642, DGWBC_1571, DGWBC_1745, DGWBC_0410, DGWBC_0296.
2) dADP <=> dATP. ATP + dADP <=> ADP + dATP (R01137, EC 2.7.4.6). Catalysed by nucleoside-diphosphate kinase: DGWBC_1472.
3) New starting compound: GDP => dGDP. dGDP + Thioredoxin disulfide + H2O <=> GDP + Thioredoxin (R02019, EC 1.17.4.1). Catalysed by ribonucleoside-diphosphate reductase alpha chain: DGWBC_1642, DGWBC_1571, DGWBC_1745, DGWBC_0410, DGWBC_0296.
4) dGDP <=> dGTP. ATP + dGDP <=> ADP + dGTP (R01857, EC 2.7.4.6). Catalysed by nucleoside-diphosphate kinase: DGWBC_1472.
5) New starting compound: CDP => dCDP. dCDP + Thioredoxin disulfide + H2O <=> Thioredoxin + CDP (R02024, EC 1.17.4.1). Catalysed by ribonucleoside-diphosphate reductase alpha chain: DGWBC_1642, DGWBC_1571, DGWBC_1745, DGWBC_0410, DGWBC_0296.
6) dCDP => dCTP. ATP + dCDP <=> ADP + dCTP (R02326, EC 2.7.4.6). Catalysed by nucleoside-diphosphate kinase: DGWBC_1472.
7) New starting compound: UDP => dUDP. dUDP + Thioredoxin disulfide + H2O <=> Thioredoxin + UDP (R02018, EC 1.17.4.1). Catalysed by ribonucleoside-diphosphate reductase alpha chain: DGWBC_1642, DGWBC_1571, DGWBC_1745, DGWBC_0410, DGWBC_0296.
8) dUDP => dUTP. ATP + dUDP <=> ADP + dUTP (R02331, EC 2.7.4.6). Catalysed by nucleoside-diphosphate kinase: DGWBC_1472.

[Further reactions]
IMP => Inosine. IMP + H2O <=> Inosine + Orthophosphate (R01126, EC 3.1.3.5). Catalysed by 5'/3'-nucleotidase: surE (DGWBC_1089); 5'-nucleotidase / UDP-sugar diphosphatase: DGWBC_1636.
AMP => Adenosine. AMP + H2O <=> Adenosine + Orthophosphate (R00183, EC 3.1.3.5). Catalysed by 5'/3'-nucleotidase: surE; 5'-nucleotidase / UDP-sugar diphosphatase: DGWBC_1636.
GMP => Guanosine. GMP + H2O <=> Guanosine + Orthophosphate (R01227, EC 3.1.3.5). Catalysed by 5'/3'-nucleotidase: surE; 5'-nucleotidase / UDP-sugar diphosphatase: DGWBC_1636.
D-Ribose 5-phosphate => 5-Phospho-alpha-D-ribose 1-diphosphate. ATP + D-Ribose 5-phosphate <=> AMP + 5-Phospho-alpha-D-ribose 1-diphosphate (R01049, EC 2.7.6.1). Catalysed by ribose-phosphate pyrophosphokinase: DGWBC_1365.
Adenine => Hypoxanthine. Adenine + H2O <=> Hypoxanthine + Ammonia (R01244, EC 3.5.4.2). Catalysed by adenine deaminase: DGWBC_1083.
Hypoxanthine => IMP. IMP + Diphosphate <=> Hypoxanthine + 5-Phospho-alpha-D-ribose 1-diphosphate (R01132, EC 2.4.2.8). Catalysed by hypoxanthine phosphoribosyltransferase: DGWBC_1084.
dAMP <=> dADP. ATP + dAMP <=> ADP + dADP (R01547, EC 2.7.4.3). Catalysed by adenylate kinase: DGWBC_0502.
dAMP <=> Deoxyadenosine. dAMP + H2O <=> Deoxyadenosine + Orthophosphate (R02088, EC 3.1.3.5). Catalysed by 5'/3'-nucleotidase: surE; 5'-nucleotidase / UDP-sugar diphosphatase: DGWBC_1636.
Xanthine => Xanthosine 5'-phosphate. Xanthosine 5'-phosphate + Diphosphate <=> Xanthine + 5-Phospho-alpha-D-ribose 1-diphosphate (R02142, EC 2.4.2.8). Catalysed by hypoxanthine phosphoribosyltransferase: DGWBC_1084.
Xanthosine 5'-phosphate => Xanthosine. Xanthosine 5'-phosphate + H2O <=> Xanthosine + Orthophosphate (R02719, EC 3.1.3.5). Catalysed by 5'/3'-nucleotidase: surE; 5'-nucleotidase / UDP-sugar diphosphatase: DGWBC_1636.
ADP => P1,P4-Bis(5'-adenosyl)tetraphosphate. ADP + ATP <=> Orthophosphate + P1,P4-Bis(5'-adenosyl)tetraphosphate (R00126, EC 2.7.7.53). Catalysed by ATP adenylyltransferase: DGWBC_1449.
ATP => ADP. ATP + H2O <=> ADP + Orthophosphate (R00086, EC 3.6.1.15). Catalysed by nucleoside-triphosphatase: DGWBC_0095.
ATP => AMP. ATP + H2O <=> AMP + Diphosphate (R00087, EC 3.6.1.9). Catalysed by nucleoside triphosphate diphosphatase: DGWBC_0154.
Guanine => GMP. GMP + Diphosphate <=> Guanine + 5-Phospho-alpha-D-ribose 1-diphosphate (R01229, EC 2.4.2.8). Catalysed by hypoxanthine phosphoribosyltransferase: DGWBC_1084.
dGTP => dGMP. dGTP + H2O <=> dGMP + Diphosphate (R01855, EC 3.6.1.-). Catalysed by XTP/dITP diphosphohydrolase: rdgB (DGWBC_0672).
dGMP <=> Deoxyguanosine. dGMP + H2O <=> Deoxyguanosine + Orthophosphate (R01968, EC 3.1.3.5). Catalysed by 5'/3'-nucleotidase: surE; 5'-nucleotidase / UDP-sugar diphosphatase: DGWBC_1636.
dGMP <=> dGDP. ATP + dGMP <=> ADP + dGDP (R02090, EC 2.7.4.8). Catalysed by guanylate kinase: DGWBC_0236.
N6-Succino-2-amino-2'-deoxyadenylate => dZMP. N6-Succino-2-amino-2'-deoxyadenylate <=> dZMP + Fumarate (R12851, EC 4.3.2.2). Catalysed by adenylosuccinate lyase: DGWBC_0786.
dZMP => dZDP. dZMP + ATP <=> dZDP + ADP (R12852, EC 2.7.4.8). Catalysed by guanylate kinase: DGWBC_0236.
dZDP => dZTP. dZDP + ATP <=> dZTP + ADP (R12853, EC 2.7.4.6). Catalysed by nucleoside-diphosphate kinase: DGWBC_1472.
dGTP => Deoxyguanosine. dGTP + H2O <=> Deoxyguanosine + Triphosphate (R01856, EC 3.1.5.1). Catalysed by dGTPase: DGWBC_1039.
GTP => GMP. GTP + H2O <=> GMP + Diphosphate (R00426, EC 3.6.1.9). Catalysed by nucleoside triphosphate diphosphatase: DGWBC_0154.
GTP => Guanosine 3'-diphosphate 5'-triphosphate. ATP + GTP <=> AMP + Guanosine 3'-diphosphate 5'-triphosphate (R00429, EC 2.7.6.5). Catalysed by GTP diphosphokinase / guanosine-3',5'-bis(diphosphate) 3'-diphosphatase: DGWBC_0226.
Guanosine 3',5'-bis(diphosphate) <=> GDP. Guanosine 3',5'-bis(diphosphate) + H2O <=> GDP + Diphosphate (R00336, EC 3.1.7.2). Catalysed by GTP diphosphokinase / guanosine-3',5'-bis(diphosphate) 3'-diphosphatase: DGWBC_0226.
IDP <=> ITP. ATP + IDP <=> ADP + ITP (R00722, EC 2.7.4.6). Catalysed by nucleoside-diphosphate kinase: DGWBC_1472.
ITP => IMP. ITP + H2O <=> IMP + Diphosphate (R00720, EC 3.6.1.66). Catalysed by XTP/dITP diphosphohydrolase: rdgB; nucleoside triphosphate diphosphatase: DGWBC_0154.
ADP-ribose => D-Ribose 5-phosphate. ADP-ribose + H2O <=> AMP + D-Ribose 5-phosphate (R01054, EC 3.6.1.13, 3.6.1.-). Catalysed by ADP-ribose diphosphatase: DGWBC_1308.
XTP => Xanthosine 5'-phosphate. XTP + H2O <=> Xanthosine 5'-phosphate + Diphosphate (R02720, EC 3.6.1.66). Catalysed by XTP/dITP diphosphohydrolase: rdgB.
dIDP <=> dITP. ATP + dIDP <=> ADP + dITP (R03530, EC 2.7.4.6). Catalysed by nucleoside-diphosphate kinase: DGWBC_1472.
dITP => 2'-Deoxyinosine 5'-phosphate. dITP + H2O <=> 2'-Deoxyinosine 5'-phosphate + Diphosphate (R03531, EC 3.6.1.66). Catalysed by XTP/dITP diphosphohydrolase: rdgB.
2',3'-Cyclic AMP => 3'-AMP. 2',3'-Cyclic AMP + H2O <=> 3'-AMP (R03537, EC 3.1.4.16). Catalysed by 2',3'-cyclic-nucleotide 2'-phosphodiesterase: DGWBC_0065.
3'-AMP => Adenosine. 3'-AMP + H2O <=> Adenosine + Orthophosphate (R01562, EC 3.1.3.6). Catalysed by 5'/3'-nucleotidase: surE.
2',3'-Cyclic GMP => Guanosine 3'-phosphate. 2',3'-Cyclic GMP + H2O <=> Guanosine 3'-phosphate (R05135, EC 3.1.4.16). Catalysed by 2',3'-cyclic-nucleotide 2'-phosphodiesterase: DGWBC_0065.
Guanosine 3'-phosphate => Guanosine. Guanosine 3'-phosphate + H2O <=> Guanosine + Orthophosphate (R02148, EC 3.1.3.6). Catalysed by 5'/3'-nucleotidase: surE.
Adenylyl sulfate => P1,P4-Bis(5'-adenosyl)tetraphosphate. Adenylyl sulfate + ATP <=> Sulfate + P1,P4-Bis(5'-adenosyl)tetraphosphate (R01618, EC 2.7.7.53). Catalysed by ATP adenylyltransferase: DGWBC_1449.

[Modules complete in this genome]
Adenine ribonucleotide biosynthesis, IMP => ADP,ATP (M00049)
Guanine ribonucleotide biosynthesis, IMP => GDP,GTP (M00050)
PRPP biosynthesis, ribose-5P => PRPP (M00005)
